Organism: Penicillium flavigenum. Proteins placed by automatic annotation (unreviewed entries).

Other members. Genes: PENFLA_c012G09205 (A0A1V6TA14), PENFLA_c004G03219 (A0A1V6TRZ4)

Pathway: protein neddylation (protein modification) in Penicillium flavigenum.
